Organism: Carpinus fangiana
Source: MapMan bin assignment (PLAZA 5.0)

Genes assigned to this bin (1):
- Cfa013862

MapMan bin: Phytohormone action > jasmonic acid > conjugation and degradation > SAM-dependent carboxyl methyltransferase
Identifier: 11.7.3.1
Parent bin: Phytohormone action > jasmonic acid > conjugation and degradation
